Riboflavin biosynthesis in Halanaerobium hydrogeniformans

Class: Cofactor biosynthesis. Proteins placed by automatic annotation (unreviewed entries).

Sub-pathway: 2-hydroxy-3-oxobutyl phosphate from D-ribulose 5-phosphate
Step 1 of 1: 3,4-dihydroxy-2-butanone-4-phosphate synthase (EC 4.1.99.12); GTP cyclohydrolase II (EC 3.5.4.25). Genes: ribBA (Halsa_1152, E4RMQ3)
  D-ribulose 5-phosphate = (2S)-2-hydroxy-3-oxobutyl phosphate + formate + H(+) [RHEA:18457]
  GTP + 4 H2O = 2,5-diamino-6-hydroxy-4-(5-phosphoribosylamino)-pyrimidine + formate + 2 phosphate + 3 H(+) [RHEA:23704]

Sub-pathway: 5-amino-6-(D-ribitylamino)uracil from GTP
Step 2 of 4: diaminohydroxyphosphoribosylaminopyrimidine deaminase (EC 3.5.4.26); 5-amino-6-(5-phosphoribosylamino)uracil reductase (EC 1.1.1.193). Genes: Halsa_1150 (E4RMQ1)
  2,5-diamino-6-hydroxy-4-(5-phosphoribosylamino)-pyrimidine + H2O + H(+) = 5-amino-6-(5-phospho-D-ribosylamino)uracil + NH4(+) [RHEA:21868]
  5-amino-6-(5-phospho-D-ribitylamino)uracil + NADP(+) = 5-amino-6-(5-phospho-D-ribosylamino)uracil + NADPH + H(+) [RHEA:17845]

Sub-pathway: riboflavin from 2-hydroxy-3-oxobutyl phosphate and 5-amino-6-(D-ribitylamino)uracil
Step 1 of 2: 6,7-dimethyl-8-ribityllumazine synthase (EC 2.5.1.78). Genes: ribH (Halsa_1153, E4RMQ4)
  (2S)-2-hydroxy-3-oxobutyl phosphate + 5-amino-6-(D-ribitylamino)uracil = 6,7-dimethyl-8-(1-D-ribityl)lumazine + phosphate + 2 H2O + H(+) [RHEA:26152]
